Protein homeostasis > ubiquitin-proteasome system > membrane-associated protein degradation > inner nuclear membrane-associated protein degradation (INMAD) > substrate-to-CDC48 bridging factor (PUX3/4/5)
Medicago truncatula, MapMan bin assignment (PLAZA 5.0)

Identifier: 19.2.4.5.1
Parent bin: Protein homeostasis > ubiquitin-proteasome system > membrane-associated protein degradation > inner nuclear membrane-associated protein degradation (INMAD)

Genes assigned to this bin (2):
- Medtr2g024420
- Medtr5g085870
